Isopentenyl diphosphate biosynthesis via mevalonate pathway in Oceanobacillus zhaokaii

Class: Isoprenoid biosynthesis. Proteins placed by automatic annotation (unreviewed entries).

Other members. Genes: mvk (CUC15_01195, A0A345PCF4), CUC15_01205 (A0A345PM32)
